Organism: Salsuginibacillus halophilus. Proteins placed by automatic annotation (unreviewed entries).

Sub-pathway: L-kynurenine from L-tryptophan
Step 2 of 2: arylformamidase (EC 3.5.1.9). Genes: kynB (B0H94_105229, A0A2P8HLJ3)
  N-formyl-L-kynurenine + H2O = L-kynurenine + formate + H(+) [RHEA:13009]

Pathway: L-tryptophan degradation via kynurenine pathway (amino-acid degradation) in Salsuginibacillus halophilus.
